Organism: Shewanella pealeana ATCC 700345. Proteins placed by automatic annotation (unreviewed entries).

Sub-pathway: (S)-tetrahydrodipicolinate from L-aspartate
Step 1 of 4: aspartate kinase (EC 2.7.2.4). Genes: Spea_0735 (A8H0H5)
  L-aspartate + ATP = 4-phospho-L-aspartate + ADP [RHEA:23776]
Step 1 of 4: aspartate kinase (EC 2.7.2.4); homoserine dehydrogenase (EC 1.1.1.3). Genes: Spea_0561 (A8H002)
  L-aspartate + ATP = 4-phospho-L-aspartate + ADP [RHEA:23776]
  L-homoserine + NAD(+) = L-aspartate 4-semialdehyde + NADH + H(+) [RHEA:15757]
  L-homoserine + NADP(+) = L-aspartate 4-semialdehyde + NADPH + H(+) [RHEA:15761]
Step 1 of 4: aspartate kinase (EC 2.7.2.4); homoserine dehydrogenase (EC 1.1.1.3). Genes: Spea_1066 (A8H1F6)
  L-aspartate + ATP = 4-phospho-L-aspartate + ADP [RHEA:23776]
  L-homoserine + NADP(+) = L-aspartate 4-semialdehyde + NADPH + H(+) [RHEA:15761]
  L-homoserine + NAD(+) = L-aspartate 4-semialdehyde + NADH + H(+) [RHEA:15757]
Step 2 of 4: aspartate-semialdehyde dehydrogenase (EC 1.2.1.11). Genes: asd (Spea_1613, A8H301)
  L-aspartate 4-semialdehyde + phosphate + NADP(+) = 4-phospho-L-aspartate + NADPH + H(+) [RHEA:24284]

Sub-pathway: DL-2,6-diaminopimelate from LL-2,6-diaminopimelate
Step 1 of 1: diaminopimelate epimerase (EC 5.1.1.7). Genes: dapF (Spea_0378, A8GZG9)
  (2S,6S)-2,6-diaminopimelate = meso-2,6-diaminopimelate [RHEA:15393]

Sub-pathway: L-lysine from DL-2,6-diaminopimelate
Step 1 of 1: diaminopimelate decarboxylase (EC 4.1.1.20). Genes: lysA (Spea_0377, A8GZG8)
  meso-2,6-diaminopimelate + H(+) = L-lysine + CO2 [RHEA:15101]

Pathway: L-lysine biosynthesis via DAP pathway (amino-acid biosynthesis) in Shewanella pealeana ATCC 700345.
